# Riboflavin metabolism - Plasmodium malariae
KEGG pathway pmal00740
Organism: Plasmodium malariae (Eukaryotes > Protists > Alveolates > Apicomplexans)
Projected from a reference pathway through KEGG orthologs, so not all of it need apply to this organism.
Class: Metabolism > Metabolism of cofactors and vitamins

[Reactions]
* FMN => FAD. ATP + FMN <=> Diphosphate + FAD (R00161, EC 2.7.7.2). Catalysed by FAD synthetase: PMUG01_08031000.
* FMN => Riboflavin. FMN + H2O <=> Riboflavin + Orthophosphate (R00548, EC 3.1.3.2). Catalysed by tartrate-resistant acid phosphatase type 5: GAP50 (PMUG01_07029500).
* Prenol => Dimethylallyl phosphate. Prenol + ATP <=> Dimethylallyl phosphate + ADP (R12897, EC 2.7.1.-). Catalysed by hydroxyethylthiazole kinase: PMUG01_14073800.
